Pantoea.stewartii_2_model (LanCong07/maize): Folate Metabolism
Organism: Pantoea stewartii
3 reactions and 1 gene.
The model file names no subsystems; reactions are grouped by the subsystem or pathway that their identifiers have in BiGG, VMH, KEGG or MetaCyc, so a group may be only a fragment of its pathway.

1. Formate-tetrahydrofolate ligase, EC 6.3.4.3
   ATP + Formate + 5,6,7,8-Tetrahydrofolate => 10-Formyltetrahydrofolate + ADP + Phosphate  (cytosol)
   Rhea 20221, 20222; KEGG R00943; MetaNetX MNXR99672

2. Glycine Cleavage System, EC 1.4.4.2, 1.8.1.4, 2.1.2.10
   Glycine + NAD+ + 5,6,7,8-Tetrahydrofolate => CO2 + 5,10-Methylenetetrahydrofolate + NADH + Ammonium  (cytosol)
   Genes: bin2_fa_22
   Rhea 27758, 27759; KEGG R01221; MetaNetX MNXR100330

3. 5 10 methylenetetrahydrofolatereductase  NADPH, EC 1.5.1.20
   2 H+ + 5,10-Methylenetetrahydrofolate + NADPH => 5-Methyltetrahydrofolate + NADP+  (cytosol)
   Rhea 19817, 19818; KEGG R01224; MetaNetX MNXR101752